One subsystem of AGORA2 Hafnia alvei HUMV 5920, a genome-scale metabolic model of Hafnia alvei HUMV 5920, version 2.01: 11 reactions and 11 genes.
Reactions are grouped by the subsystem they have in other AGORA2 strains.

reaction | equation | compartment | EC | gene rule | PMID
D-Fructose 1-Phosphate D-Glyceraldehyde-3-Phosphate-Lyase | D-Fructose 1-phosphate ⇌ Dihydroxyacetone phosphate + D-Glyceraldehyde | cytoplasm | 4.1.2.13 | Hafnia_alvei_HUMV_5920__.RAST.CDS.717 | -
L-fuculose 1-phosphate aldolase | L-Fuculose 1-phosphate ⇌ Dihydroxyacetone phosphate + (S)-lactaldehyde | cytoplasm | 4.1.2.17 | Hafnia_alvei_HUMV_5920__.RAST.CDS.993 | -
Rhamnulose-1-phosphate aldolase | L-Rhamnulose 1-phosphate ⇌ Dihydroxyacetone phosphate + (S)-lactaldehyde | cytoplasm | 4.1.2.19 | Hafnia_alvei_HUMV_5920__.RAST.CDS.365 | -
L-fucose isomerase | L-fucose ⇌ L-fuculose | cytoplasm | 5.3.1.25 | Hafnia_alvei_HUMV_5920__.RAST.CDS.996 | -
L-fuculokinase | ATP + L-fuculose → ADP + L-Fuculose 1-phosphate + proton | cytoplasm | 2.7.1.51 | Hafnia_alvei_HUMV_5920__.RAST.CDS.997 | -
mannitol-1-phosphate 5-dehydrogenase | D-Mannitol 1-phosphate + Nicotinamide adenine dinucleotide ⇌ D-Fructose 6-phosphate + proton + Nicotinamide adenine dinucleotide - reduced | cytoplasm | 1.1.1.17 | Hafnia_alvei_HUMV_5920__.RAST.CDS.1335 | -
Mannose-6-Phosphate Isomerase | D-Mannose 6-phosphate ⇌ D-Fructose 6-phosphate | cytoplasm | 5.3.1.8 | Hafnia_alvei_HUMV_5920__.RAST.CDS.3479 | -
L-rhamnose isomerase | L-Rhamnose ⇌ L-Rhamnulose | cytoplasm | 5.3.1.14 | Hafnia_alvei_HUMV_5920__.RAST.CDS.364 | -
rhamnulokinase | ATP + L-Rhamnulose → ADP + proton + L-Rhamnulose 1-phosphate | cytoplasm | 2.7.1.5 | Hafnia_alvei_HUMV_5920__.RAST.CDS.363 | -
xylose isomerase | D-glucose ⇌ D-Fructose | cytoplasm | 5.3.1.5 | Hafnia_alvei_HUMV_5920__.RAST.CDS.1436 | -
Hexokinase (D-Fructose:ATP) | ATP + D-Fructose → ADP + D-Fructose 6-phosphate + proton | cytoplasm | 2.7.1.1, 2.7.1.4 | Hafnia_alvei_HUMV_5920__.RAST.CDS.3845 | -

Genes: Hafnia_alvei_HUMV_5920__.RAST.CDS.717, Hafnia_alvei_HUMV_5920__.RAST.CDS.996, Hafnia_alvei_HUMV_5920__.RAST.CDS.997, Hafnia_alvei_HUMV_5920__.RAST.CDS.993, Hafnia_alvei_HUMV_5920__.RAST.CDS.3845, Hafnia_alvei_HUMV_5920__.RAST.CDS.1335, Hafnia_alvei_HUMV_5920__.RAST.CDS.3479, Hafnia_alvei_HUMV_5920__.RAST.CDS.364, Hafnia_alvei_HUMV_5920__.RAST.CDS.363, Hafnia_alvei_HUMV_5920__.RAST.CDS.365, Hafnia_alvei_HUMV_5920__.RAST.CDS.1436

Subsystem: Fructose and mannose metabolism